D-alanine biosynthesis in Stenotrophomonas daejeonensis

Class: Amino-acid biosynthesis. Proteins placed by automatic annotation (unreviewed entries).

Sub-pathway: D-alanine from L-alanine
Step 1 of 1: alanine racemase (EC 5.1.1.1). Genes: alr (ABB34_08775, A0A0R0DSM5)
  L-alanine = D-alanine [RHEA:20249]
